# Vesicle trafficking > retrograde trafficking > vesicle tethering > COG tethering complex > component COG5

Organism: Lotus japonicus
Source: MapMan bin assignment (MapMan store resource 543)

Genes assigned to this bin (1):
- lotjagi1g1v0043000

Identifier: 22.2.3.1.5
Parent bin: Vesicle trafficking > retrograde trafficking > vesicle tethering > COG tethering complex
